Organism: Ceratocystis fimbriata CBS 114723. Proteins placed by automatic annotation (unreviewed entries).

Other members. Genes: ERG2 (CFIMG_000782RA, A0A2C5X538)

Pathway: ergosterol biosynthesis (steroid metabolism) in Ceratocystis fimbriata CBS 114723.
